Organism: Bordetella genomosp. 8. Proteins placed by automatic annotation (unreviewed entries).

Sub-pathway: (S)-dihydroorotate from bicarbonate
Step 1 of 3: carbamoyl-phosphate synthase (glutamine-hydrolyzing) (EC 6.3.5.5); glutaminase (EC 3.5.1.2). Genes: carA (CAL12_06500, A0A1W6YHG7)
  hydrogencarbonate + L-glutamine + 2 ATP + H2O = carbamoyl phosphate + L-glutamate + 2 ADP + phosphate + 2 H(+) [RHEA:18633]
  L-glutamine + H2O = L-glutamate + NH4(+) [RHEA:15889]
Step 1 of 3: carbamoyl-phosphate synthase (glutamine-hydrolyzing) (EC 6.3.5.5); carbamoyl-phosphate synthase (ammonia) (EC 6.3.4.16). Genes: carB (CAL12_06505, A0A1W6YHL7)
  hydrogencarbonate + L-glutamine + 2 ATP + H2O = carbamoyl phosphate + L-glutamate + 2 ADP + phosphate + 2 H(+) [RHEA:18633]
  hydrogencarbonate + NH4(+) + 2 ATP = carbamoyl phosphate + 2 ADP + phosphate + 2 H(+) [RHEA:18029]
Step 2 of 3: aspartate carbamoyltransferase (EC 2.1.3.2). Genes: CAL12_09440 (A0A1W6YIX6)
  carbamoyl phosphate + L-aspartate = N-carbamoyl-L-aspartate + phosphate + H(+) [RHEA:20013]
Step 3 of 3: dihydroorotase (EC 3.5.2.3). Genes: pyrC (CAL12_22475, A0A1W6YUW1)
  (S)-dihydroorotate + H2O = N-carbamoyl-L-aspartate + H(+) [RHEA:24296]

Sub-pathway: orotate from (S)-dihydroorotate (quinone route)
Step 1 of 1: dihydroorotate dehydrogenase (quinone) (EC 1.3.5.2). Genes: pyrD (CAL12_05765, A0A1W6YHA6)
  (S)-dihydroorotate + a quinone = orotate + a quinol [RHEA:30187]

Sub-pathway: UMP from orotate
Step 1 of 2: orotate phosphoribosyltransferase (EC 2.4.2.10). Genes: pyrE (CAL12_25325, A0A1W6YT86)
  orotidine 5'-phosphate + diphosphate = orotate + 5-phospho-alpha-D-ribose 1-diphosphate [RHEA:10380]
Step 2 of 2: orotidine-5'-phosphate decarboxylase (EC 4.1.1.23). Genes: pyrF (CAL12_02990, A0A1W6YFU7)
  orotidine 5'-phosphate + H(+) = UMP + CO2 [RHEA:11596]

Pathway: UMP biosynthesis via de novo pathway (pyrimidine metabolism) in Bordetella genomosp. 8.
